Glycine cleavage in Fluviibacter phosphoraccumulans ICHIAU1

Genome GCF_009938305.1 (Betaproteobacteria); 2 of 5 orthologous groups present.

- GcvH, Glycine cleavage system protein H (lipoate-binding) (COG0509): ICHIAU1_RS05970 (WP_162050372.1, 125 aa)
- Lpd, Dihydrolipoyl dehydrogenase (COG1249; EC 1.8.1.4): ICHIAU1_RS00275 (WP_162049254.1, 604 aa), ICHIAU1_RS06555 (WP_162071242.1, 474 aa)
  N(6)-[(R)-dihydrolipoyl]-L-lysyl-[protein] + NAD(+) = N(6)-[(R)-lipoyl]-L-lysyl-[protein] + NADH + H(+)
Not found in this genome: GcvP1 (COG0403), GcvP2 (COG1003), GcvT (COG0404)
